Ornithinimicrobium avium AMA3305

Carbohydrate-active enzymes of this genome, by CAZy family (locus or protein name [GenBank protein]).
Taxonomy ID: 2283195
Lineage: cellular organisms; Bacteria; Bacillati; Actinomycetota; Actinomycetes; Micrococcales; Ornithinimicrobiaceae; Ornithinimicrobium
Glycoside Hydrolases (GH) in 31 proteins; GlycosylTransferases (GT) in 59 proteins; Carbohydrate Esterases (CE) in 4 proteins; Carbohydrate-Binding Modules (CBM) in 12 proteins

GH1 (1): DV701_16520 [AXH97501.1]
GH3 (3): DV701_04450 [AXH97911.1]; DV701_06170 [AXH95768.1]; DV701_00360 [AXH94840.1]
GH13 (7): DV701_08135 (TreS) [AXH96102.1]; DV701_14620 [AXH97185.1]; DV701_13410 [AXH96984.1]; DV701_09055 [AXH98018.1]; DV701_07095 [AXH97984.1]; DV701_08630 (TreY) [AXH96189.1]; DV701_08130 [AXH96101.1]
GH15 (2): DV701_07135 [AXH95930.1]; DV701_13515 [AXH97000.1]
GH32 (1): DV701_06195 [AXH95771.1]
GH33 (1): DV701_06145 [AXH95765.1]
GH36 (1): DV701_15010 [AXH98156.1]
GH77 (1): DV701_07075 (MalQ) [AXH95922.1]
GH94 (1): DV701_04420 [AXH97910.1]
GH184 (1): DV701_17315 [AXH97636.1]
GH193 (1): DV701_04445 [AXH95479.1]
GHnc (3): DV701_07595 [AXH96008.1]; DV701_15720 [AXH97369.1]; DV701_06335 [AXH95795.1]
GHnc+CBM50+CBM50 (1): DV701_13360 [AXH96974.1]
GT1 (3): DV701_09645 [AXH96346.1]; DV701_12465 [AXH96820.1]; DV701_13710 (fragment) [AXH97037.1]
GT2 (10): DV701_09970 [AXH96400.1]; DV701_06655 [AXH97971.1]; DV701_09780 [AXH96369.1]; DV701_12080 [AXH96759.1]; DV701_13440 [AXH98116.1]; DV701_12860 [AXH96887.1]; DV701_09950 [AXH98041.1]; DV701_03730 [AXH95358.1]; DV701_02960 [AXH95239.1]; DV701_01085 [AXH94956.1]
GT2+GT4 (1): DV701_12050 [AXH96753.1]
GT4 (24): DV701_12930 [AXH96900.1]; DV701_08505 (MshA) [AXH98008.1]; DV701_15590 (fragment) [AXH97347.1]; DV701_13015 [AXH96912.1]; DV701_15600 [AXH98169.1]; DV701_12850 (fragment) [AXH96885.1]; DV701_17750 [AXH97705.1]; DV701_16170 [AXH97442.1]; DV701_12085 [AXH96760.1]; DV701_12845 [AXH96884.1]; DV701_12870 (fragment) [AXH96889.1]; DV701_04730 [AXH95526.1]; DV701_09640 [AXH96345.1]; DV701_12880 [AXH96891.1]; DV701_12775 [AXH96872.1]; DV701_09635 [AXH96344.1]; DV701_07875 (fragment) [AXH96057.1]; DV701_09980 [AXH96402.1]; DV701_16025 [AXH97415.1]; DV701_03710 [AXH95354.1]; DV701_03360 [AXH95304.1]; DV701_01855 [AXH95067.1]; DV701_01565 [AXH95026.1]; DV701_02485 (GlgA) [AXH95166.1]
GT4+GT2 (1): DV701_12830 [AXH96881.1]
GT4+GTnc (1): DV701_03660 [AXH95348.1]
GT20 (1): DV701_15710 [AXH97367.1]
GT26 (1): DV701_09940 [AXH96397.1]
GT28 (1): DV701_05565 (MurG) [AXH95658.1]
GT35 (1): DV701_08125 [AXH96100.1]
GT39 (1): DV701_15135 [AXH97269.1]
GT51 (2): DV701_14280 [AXH97129.1]; DV701_12095 [AXH96762.1]
GT119 (3): DV701_05570 (FtsW) [AXH95659.1]; DV701_00955 [AXH97794.1]; DV701_12385 [AXH96808.1]
GTnc (6): DV701_06615 [AXH95845.1]; DV701_12065 (fragment) [AXH96756.1]; DV701_03680 [AXH97893.1]; DV701_09985 [AXH96403.1]; DV701_12025 [AXH98087.1]; DV701_03675 [AXH95351.1]
CE4 (1): DV701_12550 [AXH96835.1]
CE9 (1): DV701_08900 [AXH96228.1]
CE14 (2): DV701_15500 (McA) [AXH98166.1]; DV701_17290 (fragment) [AXH97632.1]
CBM48+GH13 (6): DV701_17070 (PulA) [AXH97595.1]; DV701_08140 [AXH98001.1]; DV701_03530 (GlgX) [AXH97888.1]; DV701_08120 (GlgX) [AXH96099.1]; DV701_10720 [AXH96533.1]; DV701_08625 (TreZ) [AXH96188.1]
CBM50 (3): DV701_17740 [AXH97704.1]; DV701_08685 [AXH96198.1]; DV701_06480 [AXH95821.1]
CBM50+CBM50 (1): DV701_07640 [AXH96016.1]
CBM50+CBM50+CBM50+GH23 (1): DV701_05110 [AXH95581.1]